Carbohydrate-active enzymes of one genome, by CAZy family (locus or protein name [GenBank protein]).
Glycoside Hydrolases (GH) in 20 proteins; GlycosylTransferases (GT) in 25 proteins; Carbohydrate Esterases (CE) in 2 proteins; Carbohydrate-Binding Modules (CBM) in 5 proteins

GH1 (2): AAB980_012355 [XTP97075.1]; AAB980_009755 (AscB) [XTP96575.1]
GH2 (2): AAB980_011980 (UidA) [XTP97003.1]; AAB980_009935 [XTP96609.1]
GH13 (2): AAB980_007875 (TreC) [XTP96221.1]; AAB980_002215 [XTP97856.1]
GH25 (1): AAB980_008445 [XTP96330.1]
GH32 (1): AAB980_014195 [XTP97419.1]
GH73 (3): AAB980_004465 [XTP98285.1]; AAB980_012945 [XTP97188.1]; AAB980_000920 [XTP97608.1]
GH120 (1): AAB980_009320 [XTP96496.1]
GH170 (1): AAB980_012905 [XTP97181.1]
GHnc (7): AAB980_013925 [XTP97370.1]; AAB980_010140 [XTP96647.1]; AAB980_000820 [XTP97588.1]; AAB980_010135 [XTP96646.1]; AAB980_005690 [XTP98517.1]; AAB980_012280 [XTP97061.1]; AAB980_015220 [XTP99066.1]
GT1 (1): AAB980_009280 [XTP96490.1]
GT2 (8): AAB980_006595 [XTP98698.1]; AAB980_010715 [XTP96759.1]; AAB980_009875 [XTP96597.1]; AAB980_003970 [XTP98191.1]; AAB980_009990 [XTP96620.1]; AAB980_000525 [XTP98995.1]; AAB980_011720 [XTP96951.1]; AAB980_006270 [XTP98633.1]
GT4 (5): AAB980_005600 [XTP98502.1]; AAB980_002900 [XTP97987.1]; AAB980_012615 [XTP97126.1]; AAB980_009010 [XTP96439.1]; AAB980_002415 (BshA) [XTP97893.1]
GT26 (1): AAB980_006625 (TarA) [XTP98704.1]
GT28 (2): AAB980_002590 [XTP97926.1]; AAB980_004630 [XTP98315.1]
GT51 (3): AAB980_001120 [XTP97646.1]; AAB980_014565 (SgtB) [XTP97489.1]; AAB980_002455 [XTP97901.1]
GT119 (4): AAB980_008770 [XTP96392.1]; AAB980_004150 (FtsW) [XTP98224.1]; AAB980_013980 [XTP97381.1]; AAB980_000185 [XTP96201.1]
GTnc (1): AAB980_007355 [XTP98844.1]
CE9 (1): AAB980_006285 (NagA) [XTP98636.1]
CEnc (1): AAB980_007310 [XTP98835.1]
CBM50 (1): AAB980_002315 (EbpS) [XTP97873.1]
CBM50+CBM50 (2): AAB980_006490 [XTP98677.1]; AAB980_006015 [XTP98582.1]
CBM50+CBM50+CBM50 (2): AAB980_008395 [XTP96320.1]; AAB980_007930 [XTP96231.1]

This is Staphylococcus sp. 50Mo3-2.